Alpha-ribazole biosynthesis in Mesorhizobium sangaii

Class: Nucleoside biosynthesis. Proteins placed by automatic annotation (unreviewed entries).

Sub-pathway: alpha-ribazole from 5,6-dimethylbenzimidazole
Step 1 of 2: nicotinate-nucleotide--dimethylbenzimidazole phosphoribosyltransferase (EC 2.4.2.21). Genes: cobT (HNQ71_003151, A0A841P5H8), HNQ71_003870 (A0A841P7R9)
  5,6-dimethylbenzimidazole + nicotinate beta-D-ribonucleotide = alpha-ribazole 5'-phosphate + nicotinate + H(+) [RHEA:11196]
